EMBL GEMs Stenotrophomonas daejeonensis JCM 16244, a genome-scale metabolic model of Stenotrophomonas daejeonensis JCM 16244: subsystems with one or two reactions
The model file names no subsystems; reactions are grouped by the subsystem or pathway that their identifiers have in BiGG, VMH, KEGG or MetaCyc, so a group may be only a fragment of its pathway.

1. Deoxycytidine kinase, EC 2.7.1.145, 2.7.1.213, 2.7.1.74
   ATP + Deoxycytidine => ADP + DCMP + H+  (cytosol)
Subsystem: Nucleotides and nucleic acids

1. Adenylate kinase (Inorganic triphosphate), EC 2.7.4.3
   AMP + Inorganic triphosphate <=> ADP + Diphosphate  (cytosol)
   Genes: WP_057639279.1
2. CMP deaminase, EC 3.5.4.12
   CMP + H+ + H2O => Ammonium + UMP  (cytosol)
   Genes: WP_057640856.1
Subsystem: Nucleotide Metabolism

1. Adenylate kinase (d form)
   DAMP + DATP <=> 2 DADP  (cytosol)
   Genes: WP_057639279.1
2. Sulfate adenylyltransferase, EC 2.7.7.4
   ATP + H+ + Sulfate => Adenosine 5'-phosphosulfate + Diphosphate  (cytosol)
   Genes: WP_057639925.1 and WP_057639926.1
Subsystem: Nucleotides

1. Adenosine kinase
   Adenosine + GTP => AMP + GDP + H+  (cytosol)
   Genes: WP_057641146.1
2. Adenosine kinase
   Adenosine + DGTP => AMP + DGDP + H+  (cytosol)
   Genes: WP_057641146.1
Subsystem: Purine synthesis

1. 4 amino 5 hydroxymethyl 2 methylpyrimidine synthetase
   5-amino-1-(5-phospho-D-ribosyl)imidazole + 2 H+ => 4-Amino-5-hydroxymethyl-2-methylpyrimidine + Glycolaldehyde + Phosphate  (cytosol)
Subsystem: Thiamine metabolism

1. Phosphoribosylaminoimidazole carboxylase, EC 4.1.1.21
   5-amino-1-(5-phospho-D-ribosyl)imidazole + CO2 <=> 5-amino-1-(5-phospho-D-ribosyl)imidazole-4-carboxylate + H+  (cytosol)
   Genes: WP_057640836.1 and WP_057640837.1
Subsystem: IMP Biosynthesis

1. Pyruvate dehydrogenase (dihydrolipoamide dehydrogenase) reversible, EC 1.8.1.4
   NAD+ + Dihydrolipoamide => H+ + NADH + Lipoamide  (cytosol)
   Genes: WP_057639695.1
2. Oxoglutarate dehydrogenase (lipoamide), EC 1.2.4.2
   2-Oxoglutarate + H+ + Lipoamide <=> CO2 + S Succinyldihydrolipoamide  (cytosol)
   Genes: WP_057639693.1
Subsystem: TCA cycle

1. Alcohol dehydrogenase  glycerol  NADP, EC 1.1.1.72
   D-Glyceraldehyde + H+ + NADPH => Glycerol + NADP+  (cytosol)
   Genes: WP_057640089.1
Subsystem: Glycerolipid metabolism

1. Alcohol dehydrogenase Propanal, EC 1.1.1.202
   H+ + NADH + Propanal <=> NAD+ + 1-Propanol  (cytosol)
   Genes: WP_083490185.1
Subsystem: 1 2 Propanediol Catabolism

1. Aldehyde dehydrogenase  formaldehyde  NAD, EC 1.2.1.46
   Formaldehyde + H2O + NAD+ => Formate + 2 H+ + NADH  (cytosol)
   Genes: WP_057640514.1
Subsystem: Redox Metabolism

1. Arginase, EC 3.5.3.1
   L-Arginine + H2O => Ornithine + Urea  (cytosol)
   Genes: WP_057640392.1
Subsystem: Urea cycle/amino group metabolism

1. Betaine-aldehyde dehydrogenase, EC 1.2.1.8
   Betaine aldehyde + H2O + NADP+ => Glycine betaine + 2 H+ + NADPH  (cytosol)
Subsystem: Alternate Carbon and Nitrogen source, Amines and Polyamines Metabolism

1. Choline dehydrogenase, EC 1.1.1.1
   Choline + NAD+ => Betaine aldehyde + H+ + NADH  (cytosol)
   Genes: WP_057640283.1 or WP_083490185.1
2. D amino acid oxidase, EC 1.4.3.3
   D-Alanine + H2O + O2 => Hydrogen peroxide + Ammonium + Pyruvate  (cytosol)
   Genes: WP_057639592.1
Subsystem: Other Amino Acid Metabolism

1. L-cysteine, EC 4.2.1.22
   Hydrogen sulfide + L-Serine => L-Cysteine + H2O  (cytosol)
   Genes: WP_057641582.1
Subsystem: Glycine, serine and threonine metabolism

1. Menauinol oxidase  72 protons
   4 H+ [cytosol] + 0.5 O2 [cytosol] + Menaquinol 7 [cytosol] => H2O [cytosol] + 4 H+ [extracellular space] + Menaquinone 7 [cytosol]
2. NADH dehydrogenase  Menaquinone 7  no proton
   H+ + NADH + Menaquinone 7 => NAD+ + Menaquinol 7  (cytosol)
   Genes: WP_057641501.1
Subsystem: Membrane bioenergetics

1. Deoxyadenosine kinase, EC 2.7.1.76
   ATP + Deoxyadenosine => ADP + DAMP + H+  (cytosol)
2. Deoxyguanosine kinase, EC 2.7.1.113, 2.7.1.145, 2.7.1.74
   ATP + Deoxyguanosine => ADP + DGMP + H+  (cytosol)
Subsystem: Purine metabolism

1. DCMP deaminase, EC 3.5.4.12
   DCMP + H+ + H2O <=> DUMP + Ammonium  (cytosol)
   Genes: WP_057640856.1
2. DCTP deaminase, EC 3.5.4.13
   CTP + H+ + H2O => Ammonium + UTP  (cytosol)
   Genes: WP_057641050.1
Subsystem: Pyrimidine metabolism

1. 2-dehydro-3-deoxy-D-gluconate transport via proton symport, reversible
   2-Dehydro-3-deoxy-D-gluconate [extracellular space] + H+ [extracellular space] <=> 2-Dehydro-3-deoxy-D-gluconate [cytosol] + H+ [cytosol]
Subsystem: Secondary transporters

1. GTP cyclohydrolase II
   GTP + 3 H2O => Formate + 2 H+ + Diphosphate + 2 5 Diamino 6 hydroxy 4 5 phosphoribosylamino pyrimidine  (cytosol)
   Genes: WP_057639776.1 or WP_057641254.1
2. Diaminohydroxyphosphoribosylaminopyrimidine deaminase
   H+ + H2O + 2 5 Diamino 6 hydroxy 4 5 phosphoribosylamino pyrimidine => 5-Amino-6-(5'-phosphoribosylamino)uracil + Ammonium  (cytosol)
   Genes: WP_057639779.1
Subsystem: Riboflavin metabolism

1. D Fructose 1 phosphate D glyceraldehyde 3 phosphate lyase, EC 4.1.2.13
   D-Fructose 1-phosphate <=> Dihydroxyacetone phosphate + D-Glyceraldehyde  (cytosol)
2. Mannose 1 phosphate guanylyltransferase, EC 2.7.7.13
   GTP + H+ + D-Mannose 1-phosphate => GDP-D-mannose + Diphosphate  (cytosol)
   Genes: WP_057641202.1
Subsystem: Fructose and mannose metabolism

1. Beta-glucuronidase (tryptophanyl)
   H2O + Tryptophanyl-beta-D-glucuronide => D-Glucuronate + H+ + L-Tryptophan  (cytosol)
2. Glucuronosyltransferase (tryptophanyl)
   L-Tryptophan + UDP-D-glucuronate <=> UDP + Tryptophanyl-beta-D-glucuronide  (cytosol)
Subsystem: Galactose metabolism

1. Glycerate kinase, EC 2.7.1.31
   ATP + (R)-Glycerate => 3-Phospho-D-glycerate + ADP + H+  (cytosol)
   Genes: WP_083490174.1
Subsystem: Glyoxylate Metabolism

1. Glycine oxidase, EC 1.4.3.19, 1.4.3.3
   Glycine + H2O + O2 => Glyoxylate + Hydrogen peroxide + Ammonium  (cytosol)
   Genes: WP_057639592.1
Subsystem: Glyoxylate and dicarboxylate metabolism

1. Glyoxalase I; Ni-dependent, EC 4.4.1.5
   (R)-S-Lactoylglutathione <=> Reduced glutathione + Methylglyoxal  (cytosol)
   Genes: WP_057639785.1
Subsystem: Calvin cycle/Pentose phosphate pathway

1. Glutathione peridoxase, EC 1.11.1.9
   2 Reduced glutathione + Hydrogen peroxide => Oxidized glutathione + 2 H2O  (cytosol)
   Genes: WP_057639681.1 or WP_083490089.1
Subsystem: Glutathione metabolism

1. HCO3 equilibration reaction, EC 4.2.1.1
   CO2 + H2O <=> H+ + Bicarbonate  (cytosol)
   Genes: WP_057640782.1 (can also be spontaneous)
Subsystem: Butanoate metabolism

1. Hydroxymethylglutaryl-CoA lyase, EC 4.1.3.4
   Hydroxymethylglutaryl CoA => Acetoacetate + Acetyl-CoA  (cytosol)
   Genes: WP_057639809.1
Subsystem: Terpenoid backbone biosynthesis

1. Isocitrate dehydrogenase (NAD), EC 1.1.1.41
   Isocitrate + NAD+ <=> 2-Oxoglutarate + CO2 + NADH  (cytosol)
   Genes: WP_057640614.1
Subsystem: Citrate cycle (TCA cycle)

1. Potassium transport out via proton antiport
   Potassium [cytosol] + H+ [extracellular space] => H+ [cytosol] + Potassium [extracellular space]
   Genes: WP_057641186.1 or WP_057641188.1 or WP_057641190.1 or WP_083490154.1
Subsystem: Channel-type facilitator

1. Laminarinase (extracellular)
   14 H2O + Laminarin (n=30 repeat units, beta -1,3 glc) => 15 Laminaribiose  (extracellular space)
   Genes: WP_057641798.1
Subsystem: Laminarine Metabolism

1. Alpha glucosidase, EC 3.2.1.20
   H2O + Maltose => 2 D-Glucose  (cytosol)
   Genes: WP_057640464.1
Subsystem: Starch and sucrose metabolism

1. 2C-methyl-D-erythritol 2,4 cyclodiphosphate dehydratase
   2-C-methyl-D-erythritol 2,4-cyclodiphosphate + H+ => 1-hydroxy-2-methyl-2-(E)-butenyl 4-diphosphate + H2O  (cytosol)
   Genes: WP_057641651.1
Subsystem: Polyprenyl Metabolism

1. Maltodextrin glucosidase  dextrin
   2 H2O + Dextrin => 2 D-Glucose  (cytosol)
   Genes: WP_057640464.1
2. Tartrate decarboxylase, EC 4.1.1.73
   H+ + L-tartrate => CO2 + (R)-Glycerate  (cytosol)
Subsystem: Carbohydrates and related molecules

1. Ammomnium proton dissociation
   H+ + Ammonia <=> Ammonium  (cytosol)
   Genes: none (spontaneous)
Subsystem: Other

1. Nucleoside-triphosphatase (ATP), EC 3.6.4.9
   ATP + H2O => ADP + H+ + Phosphate  (cytosol)
   Genes: WP_057639703.1 or WP_057639746.1 or WP_057640611.1
2. ATP maintenance requirement, EC 3.6.1.15, 3.6.1.3, 3.6.1.5
   ATP + H2O => ADP + H+ + Phosphate  (cytosol)
   Genes: none (spontaneous)
Subsystem: Biomass and maintenance functions

1. 3-oxoacid CoA-transferase (Succinyl-CoA: acetoacetate), EC 2.8.3.5
   Acetoacetate + Succinyl-CoA => Acetoacetyl-CoA + Succinate  (cytosol)
   Genes: WP_057641604.1 or WP_057641605.1 or (WP_057641604.1 and WP_057641605.1)
Subsystem: Central Metabolism

1. Ornithine transacetylase, EC 2.3.1.35
   N2-Acetyl-L-ornithine + L-Glutamate <=> N-Acetyl-L-glutamate + Ornithine  (cytosol)
2. Phosphoserine:homoserine phosphotransferase
   L-Homoserine + O-Phospho-L-serine => O-Phospho-L-homoserine + L-Serine  (cytosol)
Subsystem: Amino Acid Metabolism

1. Phenylacetic acid transport via outer membrane porin
   Phenylacetic acid [extracellular space] <=> Phenylacetic acid [periplasm]
Subsystem: Aromatic Acid Breakdown

1. Pyruvate dehydrogenase (lipoamide), EC 1.2.4.1
   H+ + Pyruvate + Lipoamide => CO2 + S-Acetyldihydrolipoamide  (cytosol)
   Genes: WP_057641304.1
2. Pyruvate dehydrogenase (dihydrolipoamide) reversible, EC 2.3.1.12
   CoA + S-Acetyldihydrolipoamide <=> Acetyl-CoA + Dihydrolipoamide  (cytosol)
   Genes: WP_083490052.1
Subsystem: Gluconeogenesis

1. PLCD
   H2O + Phosphatidyl 1D myo inositol => 1,2-Diacyl-sn-glycerol (dihexadecanoyl, n-C16:0) + H+ + 1D-myo-Inositol 1-phosphate  (cytosol)
Subsystem: Fatty Acid Metabolism

1. Polyphosphate kinase
   ATP + Diphosphate => ADP + Inorganic triphosphate  (cytosol)
   Genes: WP_057641965.1
Subsystem: Respiration

1. Pyridoxine oxidase, EC 1.4.3.5
   O2 + Pyridoxine => Hydrogen peroxide + Pyridoxal  (cytosol)
   Genes: WP_057641454.1 or WP_057641912.1
Subsystem: Vitamin B6 metabolism

1. Succinate:fumarate antiporter
   Succinate [cytosol] + Fumarate [extracellular space] <=> Fumarate [cytosol] + Succinate [extracellular space]
Subsystem: FUM transport

1. Sucrose transport in via ABC transport
   ATP [cytosol] + H2O [cytosol] + Sucrose [extracellular space] => ADP [cytosol] + H+ [cytosol] + Phosphate [cytosol] + Sucrose [cytosol]
Subsystem: SUC transport

1. Sulfite reductase  NADPH2, EC 1.8.1.2
   4 H+ + 3 NADPH + Sulfite => 3 H2O + Hydrogen sulfide + 3 NADP+  (cytosol)
   Genes: WP_057639927.1 or WP_057639928.1
Subsystem: Phosphate and sulfur

1. Sulfite reductase (NADPH2), EC 1.8.1.2
   5 H+ + 3 NADPH + Sulfite => 3 H2O + Hydrogen sulfide + 3 NADP+  (cytosol)
   Genes: WP_057639927.1 and WP_057639928.1
Subsystem: Sulfur metabolism

1. DTDP-4-dehydrorhamnose reductase, EC 1.1.1.133
   DTDP-L-rhamnose + NADP+ <=> DTDP-4-dehydro-6-deoxy-L-mannose + H+ + NADPH  (cytosol)
Subsystem: Lipopolysaccharide biosynthesis

1. Hydrogen peroxide reductase (thioredoxin), EC 1.11.1.16
   Hydrogen peroxide + Reduced thioredoxin => 2 H2O + Oxidized thioredoxin  (cytosol)
   Genes: WP_083490089.1 or (WP_057640277.1 and WP_057640581.1) or (WP_057640277.1 and WP_057641494.1)
Subsystem: Cofactor and Prosthetic Group Metabolism